AGORA2 Bacillus flexus 27Col1 1E: Starch and sucrose metabolism
Organism: Bacillus flexus 27Col1 1E
19 reactions and 18 genes.

- 8 H2O + starch, structure 1 (1,6-{7[1,4-Glc], 4[1,4-Glc]}) => 8 D-glucose + starch, structure 2 (1,6-{2[1,4-Glc], [1,4-Glc]}) in the extracellular space. Alpha-Amylase, Extracellular (Strch1 -> Strch2), no gene assigned.
- H2O + starch, structure 2 (1,6-{2[1,4-Glc], [1,4-Glc]}) => D-glucose + Maltose in the extracellular space. Oligo-1, 6-Glucosidase (Strch2 ->Strch3), Extracellular, no gene assigned.
- glycogen, structure 2 (glycogenin-1,6-{7[1,4-Glc], 4[1,4-Glc]}) + 8 H2O => 8 D-glucose + glycogen, structure 4 (glycogenin-1,6-{2[1,4-Glc], [1,4-Glc]}) in the extracellular space. Alpha-Amylase, Extracellular (Glygn2 -> Glygn4), no gene assigned.
- glycogen, structure 4 (glycogenin-1,6-{2[1,4-Glc], [1,4-Glc]}) + H2O => D-glucose + glycogen, structure 5 (glycogenin-2[1,4-Glc]) in the extracellular space. Oligo-1, 6-Glucosidase (Glygn4 -> Glygn5), Extracellular, no gene assigned.
- glycogen, structure 5 (glycogenin-2[1,4-Glc]) + H2O => Tyr-194 of apo-glycogenin protein (primer for glycogen synthesis) + Maltose in the extracellular space. Glucoamylase, Extracellular (Glygn5 -> Malt), no gene assigned.
- cellobiose + H2O => 2 D-glucose in the cytosol. 1,4-beta-D-Glucan glucohydrolase (EC 3.2.1.21), encoded by g.209156.CDS.665.
- H2O + alpha-Methyl-D-glucoside <=> D-glucose + methanol in the cytosol. beta-glucosidase (methyl-alpha-D-glucoside) (EC 3.2.1.21), encoded by g.209156.CDS.665.
- H2O + beta-Methylglucoside <=> D-glucose + methanol in the cytosol. beta-glucosidase (EC 3.2.1.21), encoded by g.209156.CDS.665.
- H2O + Sucrose 6-phosphate => D-Fructose + D-Glucose 6-phosphate in the cytosol. beta-fructofuranosidase (EC 3.2.1.26), no gene assigned.
- ADP alpha-D-glucoside(2-) => ADP + Glycogen + H+ in the cytosol. glycogen synthase (ADPGlc) (EC 2.4.1.21), encoded by g.209156.CDS.2477.
- Glycogen + phosphate => D-Glucose 1-phosphate in the cytosol. glycogen phosphorylase, encoded by g.209156.CDS.2289.
- 3-Phospho-D-glyceroyl phosphate + D-Glucose 1-phosphate <=> 3-Phospho-D-glycerate + Alpha-D-Glucose 1,6-bisphosphate in the cytosol. 3 phospho D glyceroyl phosphate alpha D glucose 1 phosphate 6 phosphotransferase, encoded by g.209156.CDS.1800 or g.209156.CDS.913.
- H2O + Maltose 6-phosphate => D-Glucose 6-phosphate + D-glucose in the cytosol. maltose-6-phosphate hydrolase (EC 3.2.1.122), no gene assigned.
- Trehalose <=> Maltose in the cytosol. maltose trehalose isomerase (EC 5.4.99.16), encoded by g.209156.CDS.4310 or g.209156.CDS.2103 or g.209156.CDS.2224.
- H2O + Maltose => 2 D-glucose in the cytosol. Alpha-Glucosidase (EC 3.2.1.20), encoded by g.209156.CDS.1036 or g.209156.CDS.916.
- Acetyl-CoA + Maltose <=> Acetyl-maltose + CoA in the cytosol. maltose O-acetyltransferase (EC 2.3.1.79), encoded by (g.209156.CDS.3808 or g.209156.CDS.26 or g.209156.CDS.4805) or (g.209156.CDS.2985 or g.209156.CDS.4660).
- 399 H2O + pullulan (n=1200 repeat units, alpha-1,4 and alph-1,6 bounds) => 400 maltotriose in the extracellular space. pullulane hydrolysis by alpha-1,6 pullulanase and alpha-amylase (EC 3.2.1.41), no gene assigned.
- H2O + alpha,alpha-Trehalose 6-phosphate => D-Glucose 6-phosphate + D-glucose in the cytosol. trehalose-6-phosphate hydrolase (EC 3.2.1.93), encoded by g.209156.CDS.375 or g.209156.CDS.5406.
- H2O + Trehalose => 2 D-glucose in the cytosol. Alpha, Alpha-Trehalase (EC 3.2.1.28), encoded by g.209156.CDS.5565.

Genes: g.209156.CDS.665, g.209156.CDS.1800, g.209156.CDS.913, g.209156.CDS.2289, g.209156.CDS.2477, g.209156.CDS.1036, g.209156.CDS.916, g.209156.CDS.3808, g.209156.CDS.26, g.209156.CDS.4805, g.209156.CDS.2985, g.209156.CDS.4660, g.209156.CDS.4310, g.209156.CDS.2103, g.209156.CDS.2224, g.209156.CDS.375, g.209156.CDS.5406, g.209156.CDS.5565